A KEGG organism pathway
Organism: Zygotorulaspora mrakii (Eukaryotes > Fungi > Ascomycetes > Saccharomycetes)
Derived from the reference map by orthology, which does not show that the pathway is active here.
Only part of this genome's gene assignments is listed here.

Reactions:
- 5-Oxopentanoate <=> Glutarate. 5-Oxopentanoate + NAD+ + H2O <=> Glutarate + NADH + H+ (R02401, EC 1.2.1.20). Catalysed by succinate-semialdehyde dehydrogenase / glutarate-semialdehyde dehydrogenase: HG535_0C02370.
- Acetoacetyl-CoA => Acetyl-CoA. 2 Acetyl-CoA <=> CoA + Acetoacetyl-CoA (R00238, EC 2.3.1.9). Catalysed by acetyl-CoA C-acetyltransferase: HG535_0C01560.
- [Dihydrolipoyllysine-residue succinyltransferase] S-glutaryldihydrolipoyllysine => Glutaryl-CoA. Glutaryl-CoA + Enzyme N6-(dihydrolipoyl)lysine <=> CoA + [Dihydrolipoyllysine-residue succinyltransferase] S-glutaryldihydrolipoyllysine (R02571, EC 2.3.1.61). Catalysed by 2-oxoglutarate dehydrogenase E2 component (dihydrolipoamide succinyltransferase): HG535_0G03790.
- Enzyme N6-(dihydrolipoyl)lysine => Enzyme N6-(lipoyl)lysine. Enzyme N6-(dihydrolipoyl)lysine + NAD+ <=> Enzyme N6-(lipoyl)lysine + NADH + H+ (R07618, EC 1.8.1.4). Catalysed by dihydrolipoyl dehydrogenase: HG535_0H02190.
- L-Lysine => N6-(L-1,3-Dicarboxypropyl)-L-lysine. N6-(L-1,3-Dicarboxypropyl)-L-lysine + NAD+ + H2O <=> L-Lysine + 2-Oxoglutarate + NADH + H+ (R00715, EC 1.5.1.7). Catalysed by saccharopine dehydrogenase (NAD+, L-lysine forming): HG535_0H00220.
- N6-(L-1,3-Dicarboxypropyl)-L-lysine <=> L-2-Aminoadipate 6-semialdehyde. N6-(L-1,3-Dicarboxypropyl)-L-lysine + NADP+ + H2O <=> L-Glutamate + L-2-Aminoadipate 6-semialdehyde + NADPH + H+ (R02315, EC 1.5.1.10). Catalysed by saccharopine dehydrogenase (NADP+, L-glutamate forming): HG535_0F00210.
- L-Pipecolate => (S)-2,3,4,5-Tetrahydropyridine-2-carboxylate. L-Pipecolate + Oxygen <=> (S)-2,3,4,5-Tetrahydropyridine-2-carboxylate + Hydrogen peroxide (R02204, EC 1.5.3.7). Catalysed by sarcosine oxidase / L-pipecolate oxidase: HG535_0F06310.
- Protein lysine => Protein N6-methyl-L-lysine. Protein lysine + S-Adenosyl-L-methionine <=> Protein N6-methyl-L-lysine + S-Adenosyl-L-homocysteine (R03875, EC 2.1.1.354, 2.1.1.359, 2.1.1.360, 2.1.1.59). Catalysed by [histone H3]-lysine4 N-trimethyltransferase SETD1: HG535_0A02610; [histone H3]-lysine79 N-trimethyltransferase: HG535_0D05220; [cytochrome c]-lysine N-methyltransferase: HG535_0C04020; [histone H3]-lysine36 N-trimethyltransferase: HG535_0E05320.
- Protein N6-methyl-L-lysine => Protein N6,N6-dimethyl-L-lysine. S-Adenosyl-L-methionine + Protein N6-methyl-L-lysine <=> S-Adenosyl-L-homocysteine + Protein N6,N6-dimethyl-L-lysine (R04866, EC 2.1.1.354, 2.1.1.359, 2.1.1.360, 2.1.1.59). Catalysed by [histone H3]-lysine4 N-trimethyltransferase SETD1: HG535_0A02610; [histone H3]-lysine79 N-trimethyltransferase: HG535_0D05220; [cytochrome c]-lysine N-methyltransferase: HG535_0C04020; [histone H3]-lysine36 N-trimethyltransferase: HG535_0E05320.
- Protein N6,N6-dimethyl-L-lysine => Protein N6,N6,N6-trimethyl-L-lysine. S-Adenosyl-L-methionine + Protein N6,N6-dimethyl-L-lysine <=> S-Adenosyl-L-homocysteine + Protein N6,N6,N6-trimethyl-L-lysine (R04867, EC 2.1.1.354, 2.1.1.359, 2.1.1.360, 2.1.1.59). Catalysed by [histone H3]-lysine4 N-trimethyltransferase SETD1: HG535_0A02610; [histone H3]-lysine79 N-trimethyltransferase: HG535_0D05220; [cytochrome c]-lysine N-methyltransferase: HG535_0C04020; [histone H3]-lysine36 N-trimethyltransferase: HG535_0E05320.
- 4-Trimethylammoniobutanal => 4-Trimethylammoniobutanoate. 4-Trimethylammoniobutanal + NAD+ + H2O <=> 4-Trimethylammoniobutanoate + NADH + H+ (R03283, EC 1.2.1.3). Catalysed by aldehyde dehydrogenase (NAD+): HG535_0A07930, HG535_0A07940, HG535_0D01490, HG535_0D01500, HG535_0D03000, HG535_0E02130, HG535_0E03390.

This pathway is Lysine degradation - Zygotorulaspora mrakii.
KEGG pathway zmk00310
Class: Metabolism > Amino acid metabolism
